A KEGG organism pathway
Organism: Limnospira indica (Prokaryotes > Bacteria > Cyanobacteriota > Limnospira)
The steps and any description are KEGG's general ones. This genome's genes are matched to them by orthology.
Only part of this genome's gene assignments is listed here.

## Reaction sequence 1
1) Dimethylallyl diphosphate + Isopentenyl diphosphate => Geranyl diphosphate. Dimethylallyl diphosphate + Isopentenyl diphosphate <=> Diphosphate + Geranyl diphosphate (R01658, EC 2.5.1.1). Catalysed by geranylgeranyl diphosphate synthase, type II: H2674_09695.
2) Geranyl diphosphate + Isopentenyl diphosphate => trans,trans-Farnesyl diphosphate. Geranyl diphosphate + Isopentenyl diphosphate <=> Diphosphate + trans,trans-Farnesyl diphosphate (R02003, EC 2.5.1.10). Catalysed by geranylgeranyl diphosphate synthase, type II: H2674_09695.
3) trans,trans-Farnesyl diphosphate + Isopentenyl diphosphate => Geranylgeranyl diphosphate. trans,trans-Farnesyl diphosphate + Isopentenyl diphosphate <=> Diphosphate + Geranylgeranyl diphosphate (R02061, EC 2.5.1.29). Catalysed by geranylgeranyl diphosphate synthase, type II: H2674_09695.

## Further reactions
* Isopentenyl diphosphate <=> Dimethylallyl diphosphate (R01123, EC 5.3.3.2). Catalysed by isopentenyl-diphosphate Delta-isomerase: H2674_24070.
* 2-C-Methyl-D-erythritol 2,4-cyclodiphosphate => 1-Hydroxy-2-methyl-2-butenyl 4-diphosphate. 2-C-Methyl-D-erythritol 2,4-cyclodiphosphate + 2 Reduced ferredoxin <=> 1-Hydroxy-2-methyl-2-butenyl 4-diphosphate + H2O + 2 Oxidized ferredoxin (R08689, EC 1.17.7.1). Catalysed by (E)-4-hydroxy-3-methylbut-2-enyl-diphosphate synthase: ispG (H2674_24855).
* 2-C-Methyl-D-erythritol 2,4-cyclodiphosphate => 1-Hydroxy-2-methyl-2-butenyl 4-diphosphate. 1-Hydroxy-2-methyl-2-butenyl 4-diphosphate + H2O + Oxidized flavodoxin <=> 2-C-Methyl-D-erythritol 2,4-cyclodiphosphate + Reduced flavodoxin (R10859, EC 1.17.7.3). Catalysed by (E)-4-hydroxy-3-methylbut-2-enyl-diphosphate synthase: ispG.
* Geranyl diphosphate => all-trans-Nonaprenyl diphosphate. Geranyl diphosphate + 7 Isopentenyl diphosphate <=> all-trans-Nonaprenyl diphosphate + 7 Diphosphate (R09250, EC 2.5.1.84). Catalysed by all-trans-nonaprenyl-diphosphate synthase: sds (H2674_11675).
* Geranylgeranyl diphosphate => Phytyl diphosphate. Geranylgeranyl diphosphate + 3 H+ + 3 NADPH <=> Phytyl diphosphate + 3 NADP+ (R02063, EC 1.3.1.83). Catalysed by geranylgeranyl diphosphate/geranylgeranyl-bacteriochlorophyllide a reductase: chlP (H2674_05930).
* Geranylgeranyl diphosphate => all-trans-Nonaprenyl diphosphate. Geranylgeranyl diphosphate + 5 Isopentenyl diphosphate <=> all-trans-Nonaprenyl diphosphate + 5 Diphosphate (R09251, EC 2.5.1.85). Catalysed by all-trans-nonaprenyl-diphosphate synthase: sds.

Name of this pathway: Terpenoid backbone biosynthesis - Limnospira indica
KEGG pathway lix00900
Class: Metabolism > Metabolism of terpenoids and polyketides

Terpenoids, also known as isoprenoids, are a large class of natural products consisting of isoprene (C5) units. There are two biosynthetic pathways, the mevalonate pathway and the non-mevalonate pathway or the MEP/DOXP pathway, for the terpenoid building blocks: isopentenyl diphosphate (IPP) and dimethylallyl diphosphate (DMAPP). The action of prenyltransferases then generates higher-order building blocks: geranyl diphosphate (GPP), farsenyl diphosphate (FPP), and geranylgeranyl diphosphate (GGPP), which are the precursors of monoterpenoids (C10), sesquiterpenoids (C15), and diterpenoids (C20), respectively. Condensation of these building blocks gives rise to the precursors of sterols (C30) and carotenoids (C40). The MEP/DOXP pathway is absent in higher animals and fungi, but in green plants the MEP/DOXP and mevalonate pathways co-exist in separate cellular compartments. The MEP/DOXP pathway, operating in the plastids, is responsible for the formation of essential oil monoterpenes and linalyl acetate, some sesquiterpenes, diterpenes, and carotenoids and phytol. The mevalonate pathway, operating in the cytosol, gives rise to triterpenes, sterols, and most sesquiterpenes.

## Modules complete in this genome
* C10-C20 isoprenoid biosynthesis, bacteria (M00364)
